Organism: Kalanchoe laxiflora
Source: KlaxifloraCyc enzyme list, placed on PMN pathways by enzyme name (computationally predicted pathway/genome database)

Reactions in order:
1. ammonium + L-glutamate + ATP => H+ + L-glutamine + ADP + phosphate (EC 6.3.1.2)
   enzyme: glutamine synthetase, encoded by Kalax.0144s0023, Kalax.0144s0025, Kalax.0157s0027, Kalax.0001s0236, Kalax.0169s0006, Kalax.0823s0010, Kalax.0690s0007, Kalax.0126s0064, Kalax.0251s0004, Kalax.0004s0069, Kalax.0422s0019, Kalax.0007s0090, Kalax.0408s0029, Kalax.0958s0001, Kalax.0659s0007, Kalax.0659s0010, Kalax.0030s0030
2. 2 ATP + L-glutamine + hydrogen carbonate + H2O => L-glutamate + carbamoyl phosphate + 2 ADP + phosphate + 2 H+ (EC 6.3.5.5)
   enzyme: carbamoyl phosphate synthetase, encoded by Kalax.0045s0125, Kalax.0872s0018, Kalax.0032s0149, Kalax.0014s0196, Kalax.0393s0002, Kalax.0394s0008, Kalax.0109s0037, Kalax.0055s0136, Kalax.0210s0043
3. L-ornithine + carbamoyl phosphate <=> H+ + L-citrulline + phosphate (EC 2.1.3.3)
   enzyme: ornithine carbamoyltransferase, encoded by Kalax.1563s0001, Kalax.0141s0060
   follows step 8
4. L-citrulline [in] => L-citrulline [out]
   enzyme: arginine/citrulline exchanger, encoded by Kalax.0005s0304, Kalax.0430s0009, Kalax.0304s0011, Kalax.0740s0002
5. L-citrulline [in] => L-citrulline [out]
   no enzyme is linked to this step in the database
6. H+ + L-citrulline + phosphate => L-ornithine + carbamoyl phosphate (EC 2.1.3.3)
   no enzyme is linked to this step in the database
7. L-ornithine [in] => L-ornithine [out]
   no enzyme is linked to this step in the database
8. L-ornithine [in] => L-ornithine [out]
   enzyme: ornithine/ornithine exchanger, encoded by Kalax.0005s0304, Kalax.0430s0009, Kalax.0304s0011, Kalax.0740s0002
9. carbamoyl phosphate + ADP + H2O + H+ <=> ammonium + hydrogen carbonate + ATP (EC 2.7.2.2)
   enzyme: carbamate kinase, encoded by Kalax.0045s0125, Kalax.0872s0018, Kalax.0032s0149, Kalax.0014s0196, Kalax.0393s0002, Kalax.0394s0008, Kalax.0109s0037, Kalax.0055s0136, Kalax.0210s0043
   follows step 6

Genes (32): Kalax.0144s0023, Kalax.0144s0025, Kalax.0157s0027, Kalax.0001s0236, Kalax.0169s0006, Kalax.0823s0010, Kalax.0690s0007, Kalax.0126s0064, Kalax.0251s0004, Kalax.0004s0069, Kalax.0422s0019, Kalax.0007s0090, Kalax.0408s0029, Kalax.0958s0001, Kalax.0659s0007, Kalax.0659s0010, Kalax.0030s0030, Kalax.0045s0125, Kalax.0872s0018, Kalax.0032s0149, Kalax.0014s0196, Kalax.0393s0002, Kalax.0394s0008, Kalax.0109s0037, Kalax.0055s0136, Kalax.0210s0043, Kalax.1563s0001, Kalax.0141s0060, Kalax.0005s0304, Kalax.0430s0009, Kalax.0304s0011, Kalax.0740s0002

This is the pathway ornithine-citrulline shuttle

Identifier: PWY-7060
Pathway class: Photosynthesis
Linked pathways: CO2 -> Calvin-Benson-Bassham cycle

Summary (from the reference record of this pathway):
In plants photorespiratory glycine oxidation in leaf mitochondria yields ammonia in large amounts. The excessive amount of cytotoxic ammonia inside mitochondria is refixed into glutamate in the chloroplasts [PMID 19555410] since the critical enzyme glutamate synthase (GOGAT) is exclusively located in the chloroplasts. However our knowledge about how ammonia is shuffled from mitochondria into chloroplasts is incomplete. The original thoughts are that ammonia itself is either actively or passively transported into chloroplasts and it is in the chloroplasts where ammonia is refixed. Two other proposals emerged since the discovery of a mitochondrial localized glutamine synthase which suggested that ammonia is refixed into glutamine within mitochondria [PMID 15273293] and transported, in the form of either glutamine [PMID 16143558] or citrulline [PMID 15273293, 8278506] into chloroplasts thereafter. In the form of citrulline, the ornithine-citrulline shuttle not only transfers ammonia from mitochondria to chloroplasts, it also simultaneously transfers one molecule of CO2 that is released from photorespiration back into chloroplasts for refixation. However, this proposed dual-functional shuttle comes with an energy cost. Comparing to the conventional proposal of direct ammonia transfer, it would consume two additional molecules of ATP. On the other hand, the glutamine-glutamate shuttle although only transfers ammonia would not cost any additional energy [PMID 16143558]. Up to date, there is not enough evidence to distinguish which one(s) of the three scenarios operate in vivo.
